EMBL GEMs Wenzhouxiangella marina KCTC 42284: genome-scale metabolic model of Wenzhouxiangella marina KCTC 42284
Built automatically with CarveMe from the RefSeq genome (Machado et al. 2018, PMID 30192979).

The model has 1367 reactions, 989 metabolites and 631 genes. Metabolites by compartment: cytosol 723, periplasm 153, extracellular space 113.
The model file names no subsystems; reactions are grouped by the subsystem or pathway that their identifiers have in BiGG, VMH, KEGG or MetaCyc, so a group may be only a fragment of its pathway.

Subsystems (reactions, genes):
- Glycerophospholipid metabolism: 130, 20
- Cell Envelope Biosynthesis: 128, 40
- Exchange and demand reactions: 112, 0
- Cofactor and Prosthetic Group Biosynthesis: 104, 94
- Nucleotide Salvage Pathway: 85, 50
- Transport, Inner Membrane: 81, 23
- Membrane Lipid Metabolism: 54, 27
- Transport, Outer Membrane Porin: 51, 3
- Alternate Carbon Metabolism: 40, 36
- Transport: 37, 24
- Transport, extracellular: 35, 20
- Arginine and proline metabolism: 28, 25
- Purine and Pyrimidine Biosynthesis: 22, 21
- Murein Recycling: 20, 21
- Methionine Metabolism: 20, 13
- Reactions with no subsystem: 20, 12
- Inorganic Ion Transport and Metabolism: 20, 18
- Tyrosine, Tryptophan, and Phenylalanine Metabolism: 19, 19
- Lipopolysaccharide Biosynthesis / Recycling: 19, 16
- Glycolysis / Gluconeogenesis: 18, 20
- Lysine metabolism: 16, 7
- Transport, Outer Membrane: 15, 7
- Histidine metabolism: 15, 16
- Oxidative Phosphorylation: 14, 32
- Cysteine Metabolism: 13, 14
- Folate Metabolism: 12, 13
- Threonine and Lysine Metabolism: 12, 13
- Citric Acid Cycle: 11, 13
- Murein Biosynthesis: 11, 6
- PHAs Metabolism: 10, 1
- Amino acids and related molecules: 9, 6
- Valine, leucine, and isoleucine metabolism: 8, 4
- Glycine and Serine Metabolism: 8, 8
- Nitrogen metabolism: 7, 6
- Anaplerotic Reactions: 7, 7
- Tyrosine metabolism: 6, 3
- Lipids: 6, 3
- Pyruvate metabolism: 6, 7
- Alanine and Aspartate Metabolism: 6, 9
- Pentose phosphate pathway: 6, 4
- 4 hydroxyphenylacetate catabolism: 5, 3
- Fatty Acid Metabolism: 5, 2
- Fatty acid activation: 5, 2
- Glutamate metabolism: 5, 6
- NAD Metabolism: 5, 4
- Aromatic Compounds Degradation, B Ketoadipate pathway: 4, 1
- Methylglyoxal Metabolism: 4, 4
- Pyrimidine metabolism: 4, 4
- Valine, leucine and isoleucine degradation: 4, 3
- Fatty Acid Degradation: 3, 3
- Butanoate metabolism: 3, 3
- Lysine biosynthesis: 3, 2
- Nucleotide Metabolism: 3, 3
- Amino Acid Metabolism: 3, 2
- Glycine, serine and threonine metabolism: 3, 2
- Folate biosynthesis: 3, 1
- Sterol Biosynthesis: 3, 2
- Glycine, serine, alanine, and threonine metabolism: 3, 3
- Glyoxylate Metabolism: 3, 1
- Glutathione metabolism: 3, 3
- Vitamins and Cofactor Biosynthesis: 2, 2
- Purine synthesis: 2, 1
- TCA cycle: 2, 2
- Redox Metabolism: 2, 2
- Purine metabolism: 2, 0
- Aromatic Compound degradation: 2, 1
- Other Amino Acid Metabolism: 2, 2
- Riboflavin metabolism: 2, 3
- Energy Metabolism: 2, 3
- Membrane bioenergetics: 2, 1
- Biomass and maintenance functions: 2, 3
- Gluconeogenesis: 2, 2
- Respiration: 2, 2
- Propanoate metabolism: 1, 2
- Nucleotides and nucleic acids: 1, 0
- IMP Biosynthesis: 1, 2
- Alternate Carbon and Nitrogen source, Amines and Polyamines Metabolism: 1, 1
- Tetrahydrobiopterin: 1, 0
- Fructose and mannose metabolism: 1, 0
- One carbon pool by folate: 1, 0
- Membrane Metabolism: 1, 0
- Glycerolipid metabolism: 1, 1
- Terpenoid backbone biosynthesis: 1, 1
- Citrate cycle (TCA cycle): 1, 1
- Channel-type facilitator: 1, 5
- Other: 1, 0
- Central Metabolism: 1, 1
- Homogentisate Pathway: 1, 1
- Vitamin B6 metabolism: 1, 2
- Pyridoxine Metabolism: 1, 1
- Nucleotides: 1, 2
- Cofactor Metabolism: 1, 0
- Glyoxylate and dicarboxylate metabolism: 1, 0
- SUCC transport: 1, 1
- Lipopolysaccharide biosynthesis: 1, 1
- Cofactor and Prosthetic Group Metabolism: 1, 4
- Tryptophan metabolism: 1, 2
- Sulfur metabolism: 1, 0
- Aminosugar metabolism: 1, 1

Biomass reaction Biomass reaction: 0.000215957 10-Formyltetrahydrofolate + 0.497466 L-Alanine + 0.000215957 S-Adenosyl-L-methionine + 0.286451 L-Arginine + 0.233442 L-Asparagine + 0.233442 L-Aspartate + 52.4155 ATP + 0.00504062 Calcium + 0.00504062 Chloride + 0.000557809 Coenzyme A + 9.68419e-05 Co2+ + 0.129292 CTP + 0.000686609 Cu2+ + 0.0886878 L-Cysteine + 0.0253397 DATP + 0.0261638 DCTP + 0.0261638 DGTP + 0.0253397 DTTP + 0.000215957 Flavin adenine dinucleotide oxidized + 0.00650293 Fe2+ + 0.00756142 Fe3+ + 0.254849 L-Glutamine + 0.254849 L-Glutamate + 0.59329 Glycine + 0.208303 GTP + 47.0666 H2O + 0.0917461 L-Histidine + 0.281354 L-Isoleucine + 0.189029 Potassium + 0.436303 L-Leucine + 0.332324 L-Lysine + 0.148832 L-Methionine + 0.00840103 Magnesium + 0.000215957 5,10-Methylenetetrahydrofolate + 0.000669178 Mn2+ + 9.68419e-05 Menaquinol 8 + 0.00177318 Nicotinamide adenine dinucleotide + 0.000432883 Nicotinamide adenine dinucleotide phosphate + 0.179414 L-Phenylalanine + 0.214074 L-Proline + 0.000215957 Pyridoxal 5'-phosphate + 0.000215957 Riboflavin + 0.208977 L-Serine + 0.004201 Sulfate + 0.000215957 5,6,7,8-Tetrahydrofolate + 0.000215957 Thiamine diphosphate + 0.245675 L-Threonine + 0.0550478 L-Tryptophan + 0.133541 L-Tyrosine + 0.0968419 Undecaprenyl-diphospho-N-acetylmuramoyl-(N-acetylglucosamine)-L-ala-D-glu-meso-2,6-diaminopimeloyl-D-ala-D-ala + 0.139553 UTP + 0.409798 L-Valine + 0.000330231 Zinc => 52.2462 ADP + 52.2462 H+ + 52.242 Phosphate + 0.749462 Diphosphate